Pathway: Nicotinate and nicotinamide metabolism - Thalassospira indica
KEGG pathway tii00760
Organism: Thalassospira indica (Prokaryotes > Bacteria > Alphaproteobacteria > Thalassospira)
The steps and any description are KEGG's general ones. This genome's genes are matched to them by orthology.
Only part of this genome's gene assignments is listed here.
Class: Metabolism > Metabolism of cofactors and vitamins

[NAD biosynthesis, aspartate => quinolinate => NAD (module M00115, complete in this genome)]
1) L-Aspartate => Iminoaspartate. L-Aspartate + Oxygen <=> Iminoaspartate + Hydrogen peroxide (R00481, EC 1.4.3.16). Catalysed by L-aspartate oxidase: DY252_19725.
2) Iminoaspartate => Quinolinate. Quinolinate + 2 H2O + Orthophosphate <=> Iminoaspartate + Glycerone phosphate (R04292, EC 2.5.1.72). Catalysed by quinolinate synthase: nadA (DY252_20295).
3) Quinolinate => Nicotinate D-ribonucleotide. Nicotinate D-ribonucleotide + Diphosphate + CO2 <=> Quinolinate + 5-Phospho-alpha-D-ribose 1-diphosphate (R03348, EC 2.4.2.19). Catalysed by nicotinate-nucleotide pyrophosphorylase (carboxylating): nadC (DY252_20300).
4) Nicotinate D-ribonucleotide <=> Deamino-NAD+. ATP + Nicotinate D-ribonucleotide <=> Diphosphate + Deamino-NAD+ (R03005, EC 2.7.7.18). Catalysed by nicotinate-nucleotide adenylyltransferase: DY252_19755.
5) Deamino-NAD+ => NAD+. ATP + Deamino-NAD+ + Ammonia <=> AMP + Diphosphate + NAD+ (R00189, EC 6.3.1.5). Catalysed by NAD+ synthase: DY252_17925.

[Further reactions]
Maleic acid <=> Fumarate (R01087, EC 5.2.1.1). Catalysed by maleate isomerase: DY252_18715.
Succinate semialdehyde => Succinate. Succinate semialdehyde + NAD+ + H2O <=> Succinate + NADH + H+ (R00713, EC 1.2.1.16). Catalysed by succinate-semialdehyde dehydrogenase / glutarate-semialdehyde dehydrogenase: DY252_08665, DY252_16000, DY252_19380.
Succinate semialdehyde => Succinate. Succinate semialdehyde + NADP+ + H2O <=> Succinate + NADPH + H+ (R00714, EC 1.2.1.16, 1.2.1.79). Catalysed by succinate-semialdehyde dehydrogenase / glutarate-semialdehyde dehydrogenase: DY252_08665, DY252_16000, DY252_19380.
Nicotinate D-ribonucleotide => Nicotinate D-ribonucleoside. Nicotinate D-ribonucleotide + H2O <=> Nicotinate D-ribonucleoside + Orthophosphate (R03346, EC 3.1.3.5). Catalysed by 5'/3'-nucleotidase: surE (DY252_12175); 5'-nucleotidase / UDP-sugar diphosphatase: DY252_11805.
Nicotinate D-ribonucleoside <=> Nicotinate. Nicotinate D-ribonucleoside + Orthophosphate <=> Nicotinate + alpha-D-Ribose 1-phosphate + H+ (R02295, EC 2.4.2.1). Catalysed by purine-nucleoside phosphorylase: DY252_11835.
Deamino-NAD+ => Nicotinate D-ribonucleotide. Deamino-NAD+ + H2O <=> AMP + Nicotinate D-ribonucleotide (R03004, EC 3.6.1.22, 3.6.1.9). Catalysed by NAD+ diphosphatase: DY252_21730; nucleoside triphosphate diphosphatase: DY252_12730.
NAD+ => Nicotinamide D-ribonucleotide. NAD+ + H2O <=> AMP + Nicotinamide D-ribonucleotide (R00103, EC 3.6.1.22, 3.6.1.9). Catalysed by NAD+ diphosphatase: DY252_21730; nucleoside triphosphate diphosphatase: DY252_12730.
Nicotinamide D-ribonucleotide <=> NAD+. ATP + Nicotinamide D-ribonucleotide <=> Diphosphate + NAD+ (R00137, EC 2.7.7.18). Catalysed by nicotinate-nucleotide adenylyltransferase: DY252_19755.
NAD+ => NADP+. ATP + NAD+ <=> ADP + NADP+ (R00104, EC 2.7.1.23). Catalysed by NAD+ kinase: DY252_08130.
NAD+ => Nicotinamide. NAD+ + Histone N6-acetyl-L-lysine + H2O <=> Nicotinamide + Histone-L-lysine + O-Acetyl-ADP-ribose + H+ (R10633, EC 2.3.1.286). Catalysed by NAD-dependent protein deacetylase/lipoamidase: DY252_01820.
NAD+ => Nicotinamide. NAD+ + Protein N6-acetyl-L-lysine + H2O <=> Nicotinamide + Protein lysine + O-Acetyl-ADP-ribose + H+ (R10634, EC 2.3.1.286). Catalysed by NAD-dependent protein deacetylase/lipoamidase: DY252_01820.
NAD+ <=> NADP+. NADPH + NAD+ + H+ <=> NADP+ + NADH + H+ (R13176, EC 7.1.1.1). Catalysed by proton-translocating NAD(P)+ transhydrogenase subunit alpha: DY252_07335, DY252_07340; proton-translocating NAD(P)+ transhydrogenase subunit beta: DY252_07345.
Nicotinamide D-ribonucleotide => Nicotinate D-ribonucleotide. Nicotinamide D-ribonucleotide + H2O <=> Nicotinate D-ribonucleotide + Ammonia (R02322, EC 3.5.1.42). Catalysed by nicotinamide-nucleotide amidase: DY252_13165.
Nicotinamide D-ribonucleotide => Nicotinamide-beta-riboside. Nicotinamide D-ribonucleotide + H2O <=> Nicotinamide-beta-riboside + Orthophosphate (R02323, EC 3.1.3.5). Catalysed by 5'/3'-nucleotidase: surE; 5'-nucleotidase / UDP-sugar diphosphatase: DY252_11805.
Nicotinamide-beta-riboside <=> Nicotinamide. Nicotinamide-beta-riboside + Orthophosphate <=> Nicotinamide + alpha-D-Ribose 1-phosphate (R02294, EC 2.4.2.1). Catalysed by purine-nucleoside phosphorylase: DY252_11835.

[Modules complete in this genome]
NAD biosynthesis, aspartate => quinolinate => NAD (M00115)
